A KEGG organism pathway
Organism: Xenopus laevis (African clawed frog) (Eukaryotes > Animals > Amphibians > Anura)
The steps and any description are KEGG's general ones. This genome's genes are matched to them by orthology.

Genes
- ccr2.S (108695212): C-C chemokine receptor type 5 [K04180]
- ccr2.L (494705): uncharacterized protein LOC494705 [K04180]
- cxcr4.L (100192360): C-X-C chemokine receptor type 4-A [K04189]
- cxcr4.S (380373): C-X-C chemokine receptor type 4-B [K04189]
- cd4.S (100653504): cd4 receptor S homeolog precursor [K06454]
- cd4.L (108696056): T-cell surface glycoprotein CD4 [K06454]
- clec4e.S (108705165): C-type lectin domain family 4 member L/M [K06563]
- asgr1.L (108711668): hepatic lectin [K06563]
- 108711670: hepatic lectin [K06563]
- 108711671: hepatic lectin [K06563]
- clec4m.L (108711688): hepatic lectin isoform X2 [K06563]

This pathway is Virion - Human immunodeficiency virus - Xenopus laevis (African clawed frog).
KEGG pathway xla03260
Class: Genetic Information Processing > Information processing in viruses
